One subsystem of EMBL GEMs Gilliamella apicola wkB1, a genome-scale metabolic model of Gilliamella apicola wkB1: 22 reactions and 18 genes.
The model file names no subsystems; reactions are grouped by the subsystem or pathway that their identifiers have in BiGG, VMH, KEGG or MetaCyc, so a group may be only a fragment of its pathway.

1. Adenylosuccinate synthase, EC 6.3.4.4
   L-Aspartate + GTP + IMP → N6-(1,2-Dicarboxyethyl)-AMP + GDP + 2 H+ + Phosphate  (cytosol)
   Genes: GAPWK_RS00120 [WP_025314280_1]

2. Adenylsuccinate lyase, EC 4.3.2.2
   N6-(1,2-Dicarboxyethyl)-AMP ⇌ AMP + Fumarate  (cytosol)
   Genes: purB [WP_025315921_1] or purB [WP_025316562_1]

3. Adenylosuccinate lyase, EC 4.3.2.2
   (S)-2-[5-Amino-1-(5-phospho-D-ribosyl)imidazole-4-carboxamido]succinate ⇌ 5-Amino-1-(5-Phospho-D-ribosyl)imidazole-4-carboxamide + Fumarate  (cytosol)
   Genes: purB [WP_025315921_1] or purB [WP_025316562_1]

4. Phosphoribosylaminoimidazolecarboxamide formyltransferase, EC 2.1.2.3
   10-Formyltetrahydrofolate + 5-Amino-1-(5-Phospho-D-ribosyl)imidazole-4-carboxamide ⇌ 5-Formamido-1-(5-phospho-D-ribosyl)imidazole-4-carboxamide + 5,6,7,8-Tetrahydrofolate  (cytosol)
   Genes: purH [WP_025316095_1]

5. IMP cyclohydrolase, EC 3.5.4.10
   H2O + IMP ⇌ 5-Formamido-1-(5-phospho-D-ribosyl)imidazole-4-carboxamide  (cytosol)
   Genes: purH [WP_025316095_1]

6. Phosphoribosylaminoimidazole carboxylase (mutase rxn), EC 5.4.99.18
   5-amino-1-(5-phospho-D-ribosyl)imidazole-4-carboxylate ⇌ 5-phosphoribosyl-5-carboxyaminoimidazole  (cytosol)
   Genes: purE [WP_025315002_1]

7. Aspartate carbamoyltransferase, EC 2.1.3.2
   L-Aspartate + Carbamoyl phosphate → N-Carbamoyl-L-aspartate + H+ + Phosphate  (cytosol)

8. Dihydroorotase, EC 3.5.2.3
   (S)-Dihydroorotate + H2O ⇌ N-Carbamoyl-L-aspartate + H+  (cytosol)

9. CTP synthase (glutamine), EC 6.3.4.2
   ATP + L-Glutamine + H2O + UTP → ADP + CTP + L-Glutamate + 2 H+ + Phosphate  (cytosol)
   Genes: pyrG [WP_025315202_1]

10. Dihydoorotic acid dehydrogenase  irreversible, EC 1.3.99.11
   (S)-Dihydroorotate + O2 → Hydrogen peroxide + Orotate  (cytosol)
   Genes: GAPWK_RS07340 [WP_025315597_1]

11. Orotate phosphoribosyltransferase, EC 2.4.2.10
   Orotidine 5'-phosphate + Diphosphate ⇌ Orotate + 5-Phospho-alpha-D-ribose 1-diphosphate  (cytosol)
   Genes: pyrE [WP_025315830_1]

12. Glutamine phosphoribosyldiphosphate amidotransferase, EC 2.4.2.14
   L-Glutamine + H2O + 5-Phospho-alpha-D-ribose 1-diphosphate → L-Glutamate + Diphosphate + 5-Phospho-beta-D-ribosylamine  (cytosol)
   Genes: purF [WP_025316415_1]

13. Phosphoribosylglycinamide synthase, EC 6.3.4.13
   ATP + Glycine + 5-Phospho-beta-D-ribosylamine ⇌ ADP + N1-(5-Phospho-D-ribosyl)glycinamide + H+ + Phosphate  (cytosol)
   Genes: purD [WP_025316094_1]

14. GAR transformylase-T, EC 2.1.2.-
   ATP + Formate + N1-(5-Phospho-D-ribosyl)glycinamide → ADP + N2-Formyl-N1-(5-phospho-D-ribosyl)glycinamide + H+ + Phosphate  (cytosol)
   Genes: purT [WP_025314281_1]

15. Phosphoribosylformylglycinamidine synthase, EC 6.3.5.3
   ATP + N2-Formyl-N1-(5-phospho-D-ribosyl)glycinamide + L-Glutamine + H2O → ADP + 2-(Formamido)-N1-(5-phospho-D-ribosyl)acetamidine + L-Glutamate + H+ + Phosphate  (cytosol)
   Genes: purL [WP_025314484_1]

16. Phosphoribosylaminoimidazole synthase, EC 6.3.3.1
   ATP + 2-(Formamido)-N1-(5-phospho-D-ribosyl)acetamidine → ADP + 5-amino-1-(5-phospho-D-ribosyl)imidazole + 2 H+ + Phosphate  (cytosol)
   Genes: purM [WP_025315908_1]

17. Phosphoribosylaminoimidazole carboxylase, EC 6.3.4.18
   5-amino-1-(5-phospho-D-ribosyl)imidazole + ATP + Bicarbonate → 5-phosphoribosyl-5-carboxyaminoimidazole + ADP + H+ + Phosphate  (cytosol)
   Genes: purK [WP_025315003_1]

18. IMP dehydrogenase, EC 1.1.1.205
   H2O + IMP + NAD+ → H+ + NADH + Xanthosine 5'-phosphate  (cytosol)
   Genes: guaB [WP_025315934_1]

19. GMP synthase, EC 6.3.5.2
   ATP + Ammonium + Xanthosine 5'-phosphate → AMP + GMP + 2 H+ + Diphosphate  (cytosol)
   Genes: GAPWK_RS00390 [WP_025314326_1]

20. GMP synthase, EC 6.3.5.2
   ATP + L-Glutamine + H2O + Xanthosine 5'-phosphate → AMP + L-Glutamate + GMP + 2 H+ + Diphosphate  (cytosol)
   Genes: GAPWK_RS00390 [WP_025314326_1] or guaA [WP_025315730_1]

21. Orotidine-5'-phosphate decarboxylase, EC 4.1.1.23
   H+ + Orotidine 5'-phosphate → CO2 + UMP  (cytosol)
   Genes: pyrF [WP_025316422_1]

22. Phosphoribosylaminoimidazolesuccinocarboxamide synthase, EC 6.3.2.6
   5-amino-1-(5-phospho-D-ribosyl)imidazole-4-carboxylate + L-Aspartate + ATP → (S)-2-[5-Amino-1-(5-phospho-D-ribosyl)imidazole-4-carboxamido]succinate + ADP + H+ + Phosphate  (cytosol)
   Genes: purC [WP_025315797_1]

Genes: purB, GAPWK_RS00120, purH, purK, purE, pyrG, GAPWK_RS07340, purT, purF, GAPWK_RS00390, guaA, guaB, pyrF, pyrE, purD, purM, purC, purL

Subsystem: Purine and Pyrimidine Biosynthesis